Isoquinoline alkaloid biosynthesis - Solanum tuberosum (potato)
KEGG pathway sot00950
Organism: Solanum tuberosum (potato) (Eukaryotes > Plants > Eudicots > Nightshade family)
Projected from a reference pathway through KEGG orthologs, so not all of it need apply to this organism.
Class: Metabolism > Biosynthesis of other secondary metabolites

Reactions:
  Dopamine => 3,4-Dihydroxyphenylacetaldehyde. Dopamine + H2O + Oxygen <=> 3,4-Dihydroxyphenylacetaldehyde + Ammonia + Hydrogen peroxide (R04300, EC 1.4.3.21). Catalysed by primary-amine oxidase: 102591556, 102600413, 102605322, 102584319, 102586593, 102578904, 102580758, 102586410, 102603512, 102583802, 102581835.
  L-Tyrosine => 3,4-Dihydroxy-L-phenylalanine. Oxygen + 2 L-Tyrosine <=> 2 3,4-Dihydroxy-L-phenylalanine (R00031, EC 1.10.3.1). Catalysed by polyphenol oxidase: 102605738, PPO (102577727), 102580718, 102604380.
  3,4-Dihydroxy-L-phenylalanine => Dopamine. 3,4-Dihydroxy-L-phenylalanine <=> Dopamine + CO2 (R02080, EC 4.1.1.28). Catalysed by aromatic-L-amino-acid/L-tryptophan decarboxylase: 102587268, 102592946, 102600956, 102588273.
  L-Tyrosine => 3-(4-Hydroxyphenyl)pyruvate. L-Tyrosine + 2-Oxoglutarate <=> 3-(4-Hydroxyphenyl)pyruvate + L-Glutamate (R00734, EC 2.6.1.1, 2.6.1.5). Catalysed by aspartate aminotransferase, chloroplastic: 102605614; tyrosine aminotransferase: 102586777, 102590152, 102578536, 102584172, 102594104, 102586039, 102606206; aspartate aminotransferase, cytoplasmic: 102579446, 102589321; aspartate aminotransferase, mitochondrial: 102591539, 102605189; bifunctional aspartate aminotransferase and glutamate/aspartate-prephenate aminotransferase: 102601259.
  L-Tyrosine => Tyramine. L-Tyrosine <=> Tyramine + CO2 (R00736, EC 4.1.1.28). Catalysed by aromatic-L-amino-acid/L-tryptophan decarboxylase: 102587268, 102592946, 102600956, 102588273.
